# RNA biosynthesis > RNA polymerase II-dependent transcription > transcription elongation > ELONGATOR transcription elongation complex > component ELP6

Organism: Anthoceros agrestis
Source: MapMan bin assignment (PLAZA 5.0)

Genes assigned to this bin (3):
- AagrBONN_evm.TU.Sc2ySwM_362.1467
- AagrBONN_evm.TU.Sc2ySwM_362.1507
- AagrBONN_evm.TU.Sc2ySwM_368.1922

Identifier: 15.3.5.2.6
Parent bin: RNA biosynthesis > RNA polymerase II-dependent transcription > transcription elongation > ELONGATOR transcription elongation complex
